A KEGG organism pathway
Organism: Acetoanaerobium sticklandii (Prokaryotes > Bacteria > Clostridia > Acetoanaerobium)
Derived from the reference map by orthology, which does not show that the pathway is active here.

[Reactions]
L-Selenocysteine => L-Alanine + Hydrogen selenide. L-Selenocysteine + Reduced acceptor <=> Hydrogen selenide + L-Alanine + Acceptor (R03599, EC 4.4.1.16). Catalysed by cysteine desulfurase / selenocysteine lyase: CLOST_2578.
Hydrogen selenide => Selenophosphoric acid. ATP + Hydrogen selenide + H2O <=> AMP + Selenophosphoric acid + Orthophosphate (R03595, EC 2.7.9.3). Catalysed by selenide, water dikinase: selD (CLOST_1359).
L-Seryl-tRNA(Sec) + Selenophosphoric acid => L-Selenocysteinyl-tRNA(Sec). L-Seryl-tRNA(Sec) + Selenophosphoric acid <=> L-Selenocysteinyl-tRNA(Sec) + Orthophosphate (R08219, EC 2.9.1.1). Catalysed by L-seryl-tRNA(Ser) seleniumtransferase: selA (CLOST_1358).
Selenohomocysteine => L-Selenomethionine. Selenohomocysteine + 5-Methyltetrahydropteroyltri-L-glutamate <=> L-Selenomethionine + Tetrahydropteroyltri-L-glutamate (R09365, EC 2.1.1.13). Catalysed by 5-methyltetrahydrofolate--homocysteine methyltransferase: CLOST_0144.
L-Selenomethionine => Methaneselenol. L-Selenomethionine + H2O <=> Methaneselenol + Ammonia + 2-Oxobutanoate (R04770, EC 4.4.1.11). Catalysed by methionine-gamma-lyase: megL (CLOST_2039).
L-Selenomethionine => Selenomethionyl-tRNA(Met). ATP + L-Selenomethionine + tRNA(Met) <=> AMP + Diphosphate + Selenomethionyl-tRNA(Met) (R04773, EC 6.1.1.10). Catalysed by methionyl-tRNA synthetase: metS (CLOST_0464).
Selenite => Hydrogen selenide. Hydrogen selenide + 3 NADP+ + 3 H2O <=> Selenite + 3 NADPH + 5 H+ (R03596, EC 1.8.1.9). Catalysed by thioredoxin reductase (NADPH): trxB (CLOST_1108), CLOST_1438.
Methylselenic acid => Methaneselenol. 2 NADPH + 2 H+ + Methylselenic acid <=> 2 NADP+ + 2 H2O + Methaneselenol (R09372, EC 1.8.1.9). Catalysed by thioredoxin reductase (NADPH): trxB, CLOST_1438.

[Compounds on the reference map, across all species]
Protein; L-Alanine; Hydrogen selenide; Dimethyl selenide; Selenophosphoric acid; L-Selenomethionine; Selenomethionyl-tRNA(Met); Selenite; Adenylyl selenate; L-Selenocysteine; Se-Methyl-L-selenocysteine; Se-Methylselenomethionine; gamma-Glutamyl-Se-methylselenocysteine; Selenate; Selenohomocysteine; L-Selenocystathionine; Methaneselenol; L-Seryl-tRNA(Sec); L-Selenocysteinyl-tRNA(Sec); O-Phosphoseryl-tRNA(Sec); Selenodiglutathione; Glutathioselenol; Trimethylselenonium; 1-Methylseleno-N-acetyl-D-galactosamine; Methylselenic acid; Methylselenopyruvate; Methylselenocysteine Se-oxide

The pathway described above: Selenocompound metabolism - Acetoanaerobium sticklandii
KEGG pathway cst00450
Class: Metabolism > Metabolism of other amino acids
